Propanoate metabolism - Streptomyces rubrolavendulae
KEGG pathway srn00640
Organism: Streptomyces rubrolavendulae (Prokaryotes > Bacteria > Actinomycetota > Streptomyces)
The steps and any description are KEGG's general ones. This genome's genes are matched to them by orthology.
Class: Metabolism > Carbohydrate metabolism

## Propanoyl-CoA metabolism, propanoyl-CoA => succinyl-CoA (module M00741, partly present)
(1) Propanoyl-CoA => (S)-Methylmalonyl-CoA. ATP + Propanoyl-CoA + HCO3- <=> ADP + Orthophosphate + (S)-Methylmalonyl-CoA (R01859, EC 6.4.1.3). Catalysed by acetyl-CoA/propionyl-CoA/long-chain acyl-CoA carboxylase, biotin carboxylase, biotin carboxyl carrier protein: accC (A4G23_03612); propionyl-CoA/long-chain acyl-CoA carboxylase carboxyl transferase subunit: accD5_2 (A4G23_03617); acyl-CoA carboxylase epsilon subunit: A4G23_03616.
(2) (S)-Methylmalonyl-CoA <=> (R)-Methylmalonyl-CoA. (R)-Methylmalonyl-CoA <=> (S)-Methylmalonyl-CoA (R02765, EC 5.1.99.1). Catalysed by methylmalonyl-CoA/ethylmalonyl-CoA epimerase: A4G23_03986.
(3) (R)-Methylmalonyl-CoA <=> Succinyl-CoA (R00833, EC 5.4.99.2). Catalysed by methylmalonyl-CoA mutase, N-terminal domain: scpA_3 (A4G23_03551).

## Further reactions
Propenoyl-CoA <=> 3-Hydroxypropionyl-CoA. 3-Hydroxypropionyl-CoA <=> Propenoyl-CoA + H2O (R03045, EC 4.2.1.17). Catalysed by enoyl-CoA hydratase: echA8 (A4G23_04028); 3-hydroxyacyl-CoA dehydrogenase / enoyl-CoA hydratase / 3-hydroxybutyryl-CoA epimerase: fadJ_2 (A4G23_05010).
3-Oxopropanoate => Acetyl-CoA. 3-Oxopropanoate + CoA + NAD+ <=> Acetyl-CoA + CO2 + NADH + H+ (R00705, EC 1.2.1.18, 1.2.1.27). Catalysed by malonate-semialdehyde dehydrogenase (acetylating) / methylmalonate-semialdehyde dehydrogenase: mmsA (A4G23_01783).
3-Oxopropanoate => Acetyl-CoA. 3-Oxopropanoate + CoA + NADP+ <=> Acetyl-CoA + CO2 + NADPH + H+ (R00706, EC 1.2.1.18). Catalysed by malonate-semialdehyde dehydrogenase (acetylating) / methylmalonate-semialdehyde dehydrogenase: mmsA.
(Z)-But-2-ene-1,2,3-tricarboxylate <=> (2S,3R)-3-Hydroxybutane-1,2,3-tricarboxylate. (2S,3R)-3-Hydroxybutane-1,2,3-tricarboxylate <=> (Z)-But-2-ene-1,2,3-tricarboxylate + H2O (R04425, EC 4.2.1.99). Catalysed by aconitate hydratase A / 2-methylisocitrate dehydratase: acnA (A4G23_04626).
Propanoyl-CoA <=> Propionyladenylate. Propionyladenylate + CoA <=> AMP + Propanoyl-CoA (R00926, EC 6.2.1.1). Catalysed by acetyl-CoA synthetase: acsA_2 (A4G23_03024), acsA_3 (A4G23_04825).
Propionyladenylate <=> Propanoate. ATP + Propanoate <=> Diphosphate + Propionyladenylate (R01354, EC 6.2.1.1). Catalysed by acetyl-CoA synthetase: acsA_2, acsA_3.
Propanoate <=> Propanoyl-CoA. ATP + Propanoate + CoA <=> ADP + Orthophosphate + Propanoyl-CoA (R00920, EC 6.2.1.13). Catalysed by acetate---CoA ligase (ADP-forming): A4G23_02324.
Propanoyl phosphate <=> Propanoyl-CoA. Propanoyl-CoA + Orthophosphate <=> Propanoyl phosphate + CoA (R00921, EC 2.3.1.8). Catalysed by phosphate acetyltransferase: pta (A4G23_04007).
Thiamin diphosphate + 2-Oxobutanoate => 2-(alpha-Hydroxypropyl)thiamine diphosphate. 2-Oxobutanoate + Thiamin diphosphate <=> 2-(alpha-Hydroxypropyl)thiamine diphosphate + CO2 (R10996, EC 1.2.4.4). Catalysed by 2-oxoisovalerate dehydrogenase E1 component subunit alpha: bkdA_1 (A4G23_02676), bkdA_2 (A4G23_02691); 2-oxoisovalerate dehydrogenase E1 component subunit beta: bkdB_1 (A4G23_02675), bkdB_3 (A4G23_02690).
2-(alpha-Hydroxypropyl)thiamine diphosphate + Enzyme N6-(lipoyl)lysine <=> Enzyme N6-(S-propyldihydrolipoyl)lysine + Thiamin diphosphate (R10997, EC 1.2.4.4). Catalysed by 2-oxoisovalerate dehydrogenase E1 component subunit alpha: bkdA_1, bkdA_2; 2-oxoisovalerate dehydrogenase E1 component subunit beta: bkdB_1, bkdB_3.
Enzyme N6-(S-propyldihydrolipoyl)lysine => Enzyme N6-(dihydrolipoyl)lysine + Propanoyl-CoA. Propanoyl-CoA + Enzyme N6-(dihydrolipoyl)lysine <=> CoA + Enzyme N6-(S-propyldihydrolipoyl)lysine (R10998, EC 2.3.1.168). Catalysed by 2-oxoisovalerate dehydrogenase E2 component (dihydrolipoyl transacylase): pdhC (A4G23_02674), bkdB_2 (A4G23_02689).
Enzyme N6-(dihydrolipoyl)lysine => Enzyme N6-(lipoyl)lysine. Enzyme N6-(dihydrolipoyl)lysine + NAD+ <=> Enzyme N6-(lipoyl)lysine + NADH + H+ (R07618, EC 1.8.1.4). Catalysed by dihydrolipoyl dehydrogenase: pdhD (A4G23_01363), lpdC (A4G23_02801).
Propanoate <=> Propanoyl phosphate. ATP + Propanoate <=> ADP + Propanoyl phosphate (R01353, EC 2.7.2.1). Catalysed by acetate kinase: ackA (A4G23_04006).
beta-Alanine <=> 3-Oxopropanoate. beta-Alanine + 2-Oxoglutarate <=> 3-Oxopropanoate + L-Glutamate (R00908, EC 2.6.1.19). Catalysed by 4-aminobutyrate aminotransferase: argD_2 (A4G23_04881); 4-aminobutyrate aminotransferase / (S)-3-amino-2-methylpropionate transaminase / 5-aminovalerate transaminase: gabT (A4G23_04212).
Acetyl-CoA => Malonyl-CoA. ATP + Acetyl-CoA + HCO3- <=> ADP + Orthophosphate + Malonyl-CoA (R00742, EC 6.4.1.2). Catalysed by acetyl-CoA/propionyl-CoA/long-chain acyl-CoA carboxylase, biotin carboxylase, biotin carboxyl carrier protein: accC.
(S)-Methylmalonate semialdehyde => Propanoyl-CoA. (S)-Methylmalonate semialdehyde + CoA + NAD+ <=> Propanoyl-CoA + CO2 + NADH + H+ (R00935, EC 1.2.1.27). Catalysed by malonate-semialdehyde dehydrogenase (acetylating) / methylmalonate-semialdehyde dehydrogenase: mmsA.
Succinate <=> Succinyl-CoA. ATP + Succinate + CoA <=> ADP + Orthophosphate + Succinyl-CoA (R00405, EC 6.2.1.5). Catalysed by succinyl-CoA synthetase alpha subunit: sucD (A4G23_03480); succinyl-CoA synthetase beta subunit: sucC (A4G23_03479).

## Compounds on the reference map, across all species
Acetyl-CoA; Oxaloacetate; Succinate; Thiamin diphosphate; Malonyl-CoA; Succinyl-CoA; beta-Alanine; Propanoyl-CoA; 2-Oxobutanoate; Glycerone phosphate; Propanoate; (S)-Lactate; 3-Oxopropanoate; (S)-Lactaldehyde; Propanal; Acrylic acid; Methylglyoxal; Propane-1,2-diol; (S)-Methylmalonyl-CoA; Propynoate; Lactoyl-CoA; Propenoyl-CoA; 3-Hydroxypropanoate; (R)-Methylmalonyl-CoA; Methylmalonate; 2-Methylcitrate; beta-Alanyl-CoA; Propanoyl phosphate; (Z)-But-2-ene-1,2,3-tricarboxylate; (2S,3R)-3-Hydroxybutane-1,2,3-tricarboxylate; Hydroxyacetone; 3-Hydroxypropionyl-CoA; Propane-1-ol; Propionyladenylate; 2-Hydroxybutanoic acid; 3-Oxopropionyl-CoA; (S)-Methylmalonate semialdehyde; Enzyme N6-(lipoyl)lysine; Enzyme N6-(dihydrolipoyl)lysine; 2-(alpha-Hydroxypropyl)thiamine diphosphate; Enzyme N6-(S-propyldihydrolipoyl)lysine; 2-Methyl-trans-aconitate

## Related pathways
Glycolysis / Gluconeogenesis; Citrate cycle (TCA cycle); Glycine, serine and threonine metabolism; Cysteine and methionine metabolism; Valine, leucine and isoleucine degradation; beta-Alanine metabolism; Pyruvate metabolism; C5-Branched dibasic acid metabolism; Pantothenate and CoA biosynthesis
